A KEGG organism pathway
Organism: Dickeya lacustris (Prokaryotes > Bacteria > Enterobacteria > Dickeya)
The steps and any description are KEGG's general ones. This genome's genes are matched to them by orthology.

Interactions and regulation (reference wiring, genes placed by orthology):
* ptsI activates ptsH by phosphorylation.
* ptsH activates the complex of crr + ptsG, nagE, crr, O1Q98_09595 [scrA], bglF/O1Q98_11820 [bglF], the complex of O1Q98_15185 [celB] + O1Q98_15195 [celA] + O1Q98_15180 [celC], the complex of O1Q98_02925 [manZ] + O1Q98_02920 [manY] + manX, the complex of agaV + O1Q98_10135 [agaE] + agaW + agaF, agaF and the complex of O1Q98_01620 [ulaA] + O1Q98_13440 [ulaC] by phosphorylation.
* The complex of crr + ptsG is linked to D-Glucose 6-phosphate (relation type not given).
* The complex of O1Q98_02925 [manZ] + O1Q98_02920 [manY] + manX is linked to D-Mannose 6-phosphate (relation type not given).
* nagE is linked to N-Acetyl-D-glucosamine 6-phosphate (relation type not given).
* crr is linked to Maltose 6'-phosphate/D-Glucose 6-phosphate (relation type not given).
* bglF/O1Q98_11820 [bglF] is linked to Arbutin 6-phosphate/Salicin 6-phosphate (relation type not given).
* O1Q98_09595 [scrA] is linked to Sucrose 6-phosphate (relation type not given).
* crr is linked to Arbutin 6-phosphate/Salicin 6-phosphate/6-Phospho-beta-D-glucosyl-(1,4)-D-glucose (relation type not given).
* agaF is linked to D-Galactosamine 6-phosphate (relation type not given).
* The complex of agaV + O1Q98_10135 [agaE] + agaW + agaF is linked to N-Acetyl-D-galactosamine 6-phosphate (relation type not given).
* crr is linked to N-Acetylmuramic acid 6-phosphate (relation type not given).
* crr is linked to alpha,alpha'-Trehalose 6-phosphate (relation type not given).
* The complex of O1Q98_01620 [ulaA] + O1Q98_13440 [ulaC] is linked to L-Ascorbate 6-phosphate (relation type not given).
* The complex of O1Q98_15185 [celB] + O1Q98_15195 [celA] + O1Q98_15180 [celC] is linked to N,N'-Diacetylchitobiose 6'-phosphate/6-Phospho-beta-D-glucosyl-(1,4)-D-glucose (relation type not given).
* ptsI activates fruB/ptsH by phosphorylation.
* fruB/ptsH activates fruA by phosphorylation.
* D-Glucose is linked to the complex of crr + ptsG (relation type not given).
* D-Mannose is linked to the complex of O1Q98_02925 [manZ] + O1Q98_02920 [manY] + manX (relation type not given).
* fruK is linked to beta-D-Fructose 1,6-bisphosphate (relation type not given).
* N-Acetyl-D-glucosamine is linked to nagE (relation type not given).
* Maltose/D-Glucose is linked to crr (relation type not given).
* ptsP activates npr by phosphorylation.
* npr activates ptsN by phosphorylation.
* Sucrose is linked to O1Q98_09595 [scrA] (relation type not given).
* Arbutin/Salicin is linked to bglF/O1Q98_11820 [bglF] (relation type not given).
* Arbutin/Salicin/Cellobiose is linked to crr (relation type not given).
* N-Acetyl-D-galactosamine is linked to the complex of agaV + O1Q98_10135 [agaE] + agaW + agaF (relation type not given).
* D-Galactosamine is linked to agaF (relation type not given).
* Nitrogen is linked to ptsN (relation type not given).
* alpha,alpha-Trehalose is linked to crr (relation type not given).
* N-Acetylmuramate is linked to crr (relation type not given).
* Ascorbate is linked to the complex of O1Q98_01620 [ulaA] + O1Q98_13440 [ulaC] (relation type not given).
* Cellobiose/Chitobiose is linked to the complex of O1Q98_15185 [celB] + O1Q98_15195 [celA] + O1Q98_15180 [celC] (relation type not given).

Genes:
* ptsI (O1Q98_07565): phosphoenolpyruvate-protein phosphotransferase PtsI [K08483; EC 2.7.3.9]
* ptsH (O1Q98_07560): phosphocarrier protein Hpr [K02784]
* crr (O1Q98_07570): PTS glucose transporter subunit IIA [K02777; EC 2.7.1.-]
* ptsG (O1Q98_04285): PTS glucose transporter subunit IIBC [K02779; EC 2.7.1.199]
* nagE (O1Q98_17870): N-acetylglucosamine-specific PTS transporter subunit IIBC [K02804; EC 2.7.1.193]
* O1Q98_09595: sucrose-specific PTS transporter subunit IIBC [K02810; EC 2.7.1.211]
* bglF (O1Q98_03955): PTS beta-glucoside transporter subunit IIABC [K02757; EC 2.7.1.-]
* O1Q98_11820: beta-glucoside-specific PTS transporter subunit IIABC [K02757; EC 2.7.1.-]
* O1Q98_15180: PTS lactose/cellobiose transporter subunit IIA [K02759; EC 2.7.1.196, 2.7.1.205]
* O1Q98_15195: PTS sugar transporter subunit IIB [K02760; EC 2.7.1.196, 2.7.1.205]
* O1Q98_15185: PTS transporter subunit EIIC [K02761]
* manX (O1Q98_02915): PTS mannose transporter subunit IIAB [K02794; EC 2.7.1.191]
* O1Q98_02920: PTS mannose/fructose/sorbose transporter subunit IIC [K02795]
* O1Q98_02925: PTS mannose transporter subunit IID [K02796]
* agaF (O1Q98_10160): PTS galactosamine/N-acetylgalactosamine transporter subunit IIA [K02744; EC 2.7.1.-]
* agaV (O1Q98_10145): PTS N-acetylgalactosamine transporter subunit IIB [K02745; EC 2.7.1.-]
* agaW (O1Q98_10140): PTS N-acetylgalactosamine transporter subunit IIC [K02746]
* O1Q98_10135: PTS system mannose/fructose/sorbose family transporter subunit IID [K02747]
* O1Q98_13440: PTS sugar transporter subunit IIA [K02821; EC 2.7.1.194]
* O1Q98_01620: PTS ascorbate transporter subunit IIC [K03475]
* fruB (O1Q98_00400): fused PTS fructose transporter subunit IIA/HPr protein [K11183; EC 2.7.1.202]
* fruA (O1Q98_00410): PTS fructose transporter subunit IIBC [K02770; EC 2.7.1.202]
* fruK (O1Q98_00405): 1-phosphofructokinase [K00882; EC 2.7.1.56]
* ptsP (O1Q98_16595): phosphoenolpyruvate--protein phosphotransferase [K08484; EC 2.7.3.9]
* npr (O1Q98_09915): PTS phosphocarrier protein NPr [K08485]
* ptsN (O1Q98_09905): PTS IIA-like nitrogen regulatory protein PtsN [K02806; EC 2.7.1.-]

The pathway described above: Phosphotransferase system (PTS) - Dickeya lacustris
KEGG pathway dlc02060
Class: Environmental Information Processing > Membrane transport
